Glycerophospholipid metabolism in Galactobacter valiniphilus

Class: Membrane lipid metabolism. Proteins placed by automatic annotation (unreviewed entries).

Member: glycerol-3-phosphate dehydrogenase [NAD(P)(+)] (EC 1.1.1.94); glycerol-3-phosphate dehydrogenase (NAD(+)) (EC 1.1.1.8). Genes: gpsA (DWB68_10730, A0A399J877)
  sn-glycerol 3-phosphate + NAD(+) = dihydroxyacetone phosphate + NADH + H(+) [RHEA:11092]
  sn-glycerol 3-phosphate + NADP(+) = dihydroxyacetone phosphate + NADPH + H(+) [RHEA:11096]
